Fe-Mo cofactor biosynthesis in Clostridium manihotivorum

Class: Cofactor biosynthesis. Proteins placed by automatic annotation (unreviewed entries).

Other members. Genes: C1I91_19400 (A0A3R5VA31)
